Glycerophospholipid metabolism - Candidatus Endomicrobiellum trichonymphae Rs-D17 genomovar Ri2008
KEGG pathway rsd00564
Organism: Candidatus Endomicrobiellum trichonymphae Rs-D17 genomovar Ri2008 (Prokaryotes > Bacteria > Elusimicrobiota > Endomicrobiellum)
Genes are placed on KEGG's reference pathway by orthology. The organism may not use every step.
Only part of this genome's gene assignments is listed here.
Class: Metabolism > Lipid metabolism

Phosphatidylethanolamine (PE) biosynthesis, PA => PS => PE (module M00093, complete in this genome)
(1) Phosphatidate => CDP-diacylglycerol. CTP + Phosphatidate <=> Diphosphate + CDP-diacylglycerol (R01799, EC 2.7.7.41). Catalysed by phosphatidate cytidylyltransferase: TGRD_408.
(2) CDP-diacylglycerol => Phosphatidylserine. CDP-diacylglycerol + L-Serine <=> CMP + Phosphatidylserine (R01800, EC 2.7.8.8). Catalysed by CDP-diacylglycerol---serine O-phosphatidyltransferase: TGRD_329, TGRD_332.
(3) Phosphatidylserine => Phosphatidylethanolamine. Phosphatidylserine <=> Phosphatidylethanolamine + CO2 (R02055, EC 4.1.1.65). Catalysed by phosphatidylserine decarboxylase: TGRD_328, TGRD_331.

Further reactions
* sn-Glycerol 3-phosphate <=> Glycerone phosphate. sn-Glycerol 3-phosphate + NAD+ <=> Glycerone phosphate + NADH + H+ (R00842, EC 1.1.1.94). Catalysed by glycerol-3-phosphate dehydrogenase (NAD(P)+): TGRD_140, TGRD_142.
* 1-Acyl-sn-glycerol 3-phosphate => Phosphatidate. Phosphatidate + CoA <=> 1-Acyl-sn-glycerol 3-phosphate + Acyl-CoA (R02241, EC 2.3.1.51). Catalysed by 1-acyl-sn-glycerol-3-phosphate acyltransferase: TGRD_662.
* sn-Glycerol 3-phosphate <=> Glycerone phosphate. sn-Glycerol 3-phosphate + NADP+ <=> Glycerone phosphate + NADPH + H+ (R00844, EC 1.1.1.94). Catalysed by glycerol-3-phosphate dehydrogenase (NAD(P)+): TGRD_140, TGRD_142.
* sn-Glycerol 3-phosphate => 1-Acyl-sn-glycerol 3-phosphate. Acyl phosphate + sn-Glycerol 3-phosphate <=> 1-Acyl-sn-glycerol 3-phosphate + Orthophosphate (R12241, EC 2.3.1.275). Catalysed by acyl phosphate:glycerol-3-phosphate acyltransferase: TGRD_141, TGRD_143.
* CDP-diacylglycerol => Phosphatidylglycerophosphate. CDP-diacylglycerol + sn-Glycerol 3-phosphate <=> CMP + Phosphatidylglycerophosphate (R01801, EC 2.7.8.5). Catalysed by CDP-diacylglycerol---glycerol-3-phosphate 3-phosphatidyltransferase: TGRD_171.
* Phosphatidylglycerophosphate => Phosphatidylglycerol. Phosphatidylglycerophosphate + H2O <=> Phosphatidylglycerol + Orthophosphate (R02029, EC 3.1.3.27). Catalysed by phosphatidylglycerophosphatase A: TGRD_172.

Modules complete in this genome
* Phosphatidylethanolamine (PE) biosynthesis, PA => PS => PE (M00093)
